# Mycolic acid biosynthesis - Ignavigranum ruoffiae
KEGG pathway iru00074
Organism: Ignavigranum ruoffiae (Prokaryotes > Bacteria > Bacilli > Ignavigranum)
Projected from a reference pathway through KEGG orthologs, so not all of it need apply to this organism.
Only part of this genome's gene assignments is listed here.
Class: Metabolism > Lipid metabolism

Reactions
* Apo-[acyl-carrier protein] => Acyl-carrier protein. CoA + Apo-[acyl-carrier protein] <=> Adenosine 3',5'-bisphosphate + Acyl-carrier protein (R01625, EC 2.7.8.7). Catalysed by holo-[acyl-carrier protein] synthase: acpS (M0R79_04000).
